UMP biosynthesis via de novo pathway in Furfurilactobacillus siliginis

Class: Pyrimidine metabolism. Proteins placed by automatic annotation (unreviewed entries).

Sub-pathway: (S)-dihydroorotate from bicarbonate
Step 1 of 3: carbamoyl-phosphate synthase (glutamine-hydrolyzing) (EC 6.3.5.5); glutaminase (EC 3.5.1.2). Genes: carA (IV55_GL000841, A0A0R2LBD6)
  hydrogencarbonate + L-glutamine + 2 ATP + H2O = carbamoyl phosphate + L-glutamate + 2 ADP + phosphate + 2 H(+) [RHEA:18633]
  L-glutamine + H2O = L-glutamate + NH4(+) [RHEA:15889]
